Organism: Oropetium thomaeum
Source: MapMan bin assignment (PLAZA 5.0)

Subunit 3 (1):
Ot_Chr2_g06212

Subunit 12 (2):
Ot_Chr9_gn39530, Ot_Chr2_g14049

Subunit 4 (2):
Ot_Chr1_g14162 Ot_Chr1_g19195

Subunit 5 (4):
Ot_Chr2_g06486, Ot_Chr2_g10981, Ot_Chr3_g18624, Ot_Chr6_gn36866

Subunit 6 (2):
Ot_Chr4_g24557, Ot_Chr7_g13248

Subunit 7 (2):
Ot_Chr5_g03007, Ot_Chr5_g05142

Subunit 8 (2):
Ot_Chr2_gn32798, Ot_Chr2_g22113

Subunit 9 (5):
Ot_Chr10_g21872, Ot_Chr3_g11789, Ot_Chr4_gn35375, Ot_Chr5_g02983, Ot_Chr7_g10578

Subunit 10 (1):
Ot_Chr2_g10801

Subunit 11 (1):
Ot_Chr7_gn37719

MapMan bin: RNA biosynthesis > DNA-dependent RNA polymerase (Pol) complexes > Pol I-V shared regulatory components
Identifier: 15.1.6
Parent bin: RNA biosynthesis > DNA-dependent RNA polymerase (Pol) complexes
Child terms with annotated genes: RNA biosynthesis > DNA-dependent RNA polymerase (Pol) complexes > Pol I-V shared regulatory components > subunit 3 (1); RNA biosynthesis > DNA-dependent RNA polymerase (Pol) complexes > Pol I-V shared regulatory components > subunit 12 (2); RNA biosynthesis > DNA-dependent RNA polymerase (Pol) complexes > Pol I-V shared regulatory components > subunit 4 (2); RNA biosynthesis > DNA-dependent RNA polymerase (Pol) complexes > Pol I-V shared regulatory components > subunit 5 (4); RNA biosynthesis > DNA-dependent RNA polymerase (Pol) complexes > Pol I-V shared regulatory components > subunit 6 (2); RNA biosynthesis > DNA-dependent RNA polymerase (Pol) complexes > Pol I-V shared regulatory components > subunit 7 (2); RNA biosynthesis > DNA-dependent RNA polymerase (Pol) complexes > Pol I-V shared regulatory components > subunit 8 (2); RNA biosynthesis > DNA-dependent RNA polymerase (Pol) complexes > Pol I-V shared regulatory components > subunit 9 (5); RNA biosynthesis > DNA-dependent RNA polymerase (Pol) complexes > Pol I-V shared regulatory components > subunit 10 (1); RNA biosynthesis > DNA-dependent RNA polymerase (Pol) complexes > Pol I-V shared regulatory components > subunit 11 (1)
